7-cyano-7-deazaguanine biosynthesis in Pseudoxanthomonas broegbernensis

Class: Purine metabolism. Proteins placed by automatic annotation (unreviewed entries).

Member: 6-carboxytetrahydropterin synthase (EC 4.1.2.50). Genes: queD (B1992_06960, A0A7V8K7L5)
  7,8-dihydroneopterin 3'-triphosphate + H2O = 6-carboxy-5,6,7,8-tetrahydropterin + triphosphate + acetaldehyde + 2 H(+) [RHEA:27966]
Member: 7-carboxy-7-deazaguanine synthase (EC 4.3.99.3). Genes: queE (B1992_13455, A0A7V8GKE7)
  6-carboxy-5,6,7,8-tetrahydropterin + H(+) = 7-carboxy-7-carbaguanine + NH4(+) [RHEA:27974]
Member: 7-cyano-7-deazaguanine synthase (EC 6.3.4.20). Genes: queC (B1992_13460, A0A7V8K6F3)
  7-carboxy-7-carbaguanine + NH4(+) + 2 ATP = 7-cyano-7-carbaguanine + 2 AMP + 2 diphosphate + 2 H(+) [RHEA:27982]
